Organism: Humitalea rosea. Proteins placed by automatic annotation (unreviewed entries).

Sub-pathway: isopentenyl diphosphate from 1-deoxy-D-xylulose 5-phosphate
Step 1 of 6: 1-deoxy-D-xylulose-5-phosphate reductoisomerase (EC 1.1.1.267). Genes: dxr (C8P66_11542, A0A2W7I9L3)
  2-C-methyl-D-erythritol 4-phosphate + NADP(+) = 1-deoxy-D-xylulose 5-phosphate + NADPH + H(+) [RHEA:13717]
Step 3 of 6: 4-(cytidine 5'-diphospho)-2-C-methyl-D-erythritol kinase (EC 2.7.1.148). Genes: ispE (C8P66_101331, A0A2W7IX87)
  4-CDP-2-C-methyl-D-erythritol + ATP = 4-CDP-2-C-methyl-D-erythritol 2-phosphate + ADP + H(+) [RHEA:18437]
Step 4 of 6: 2-C-methyl-D-erythritol 2,4-cyclodiphosphate synthase (EC 4.6.1.12); 2-C-methyl-D-erythritol 4-phosphate cytidylyltransferase (EC 2.7.7.60). Genes: ispDF (C8P66_101274, A0A2W7JEZ4)
  4-CDP-2-C-methyl-D-erythritol 2-phosphate = 2-C-methyl-D-erythritol 2,4-cyclic diphosphate + CMP [RHEA:23864]
  2-C-methyl-D-erythritol 4-phosphate + CTP + H(+) = 4-CDP-2-C-methyl-D-erythritol + diphosphate [RHEA:13429]
Step 5 of 6: (E)-4-hydroxy-3-methylbut-2-enyl-diphosphate synthase (flavodoxin) (EC 1.17.7.3). Genes: ispG (C8P66_1147, A0A2W7IF60)
  (2E)-4-hydroxy-3-methylbut-2-enyl diphosphate + oxidized [flavodoxin] + H2O + 2 H(+) = 2-C-methyl-D-erythritol 2,4-cyclic diphosphate + reduced [flavodoxin] [RHEA:43604]
Step 6 of 6: 4-hydroxy-3-methylbut-2-enyl diphosphate reductase (EC 1.17.7.4). Genes: ispH (C8P66_12343, A0A2W7I1Y0)
  isopentenyl diphosphate + 2 oxidized [2Fe-2S]-[ferredoxin] + H2O = (2E)-4-hydroxy-3-methylbut-2-enyl diphosphate + 2 reduced [2Fe-2S]-[ferredoxin] + 2 H(+) [RHEA:24488]
  dimethylallyl diphosphate + 2 oxidized [2Fe-2S]-[ferredoxin] + H2O = (2E)-4-hydroxy-3-methylbut-2-enyl diphosphate + 2 reduced [2Fe-2S]-[ferredoxin] + 2 H(+) [RHEA:24825]

Pathway: isopentenyl diphosphate biosynthesis via DXP pathway (isoprenoid biosynthesis) in Humitalea rosea.
